# Glycine, serine and threonine metabolism - Chitinibacter mangrovi
KEGG pathway cmav00260
Organism: Chitinibacter mangrovi (Prokaryotes > Bacteria > Betaproteobacteria > Chitinibacter)
Projected from a reference pathway through KEGG orthologs, so not all of it need apply to this organism.
Only part of this genome's gene assignments is listed here.
Class: Metabolism > Amino acid metabolism

Serine is derived from 3-phospho-D-glycerate, an intermediate of glycolysis, and glycine is derived from serine. Threonine is an essential amino acid, which animals cannot synthesize. In bacteria and plants, threonine is derived from aspartate.

## Glycine cleavage system (module M00621, complete in this genome)
Step 1: Glycine + Lipoylprotein <=> [Protein]-S8-aminomethyldihydrolipoyllysine + CO2 (R03425, EC 1.4.4.2). Catalysed by glycine cleavage system P protein (glycine dehydrogenase): gcvP (ABHF33_02245).
Step 2: [Protein]-S8-aminomethyldihydrolipoyllysine + Tetrahydrofolate <=> Dihydrolipoylprotein + 5,10-Methylenetetrahydrofolate + Ammonia (R04125, EC 2.1.2.10). Catalysed by glycine cleavage system T protein (aminomethyltransferase): gcvT (ABHF33_02255).
Step 3: Dihydrolipoylprotein => Lipoylprotein. Dihydrolipoylprotein + NAD+ <=> Lipoylprotein + NADH + H+ (R03815, EC 1.8.1.4). Catalysed by dihydrolipoyl dehydrogenase: lpdA (ABHF33_02025), lpdA (ABHF33_11625).
Step 4: From the substrate of step 2: Glycine + Tetrahydrofolate => Ammonia + 5,10-Methylenetetrahydrofolate. Glycine + Tetrahydrofolate + NAD+ <=> 5,10-Methylenetetrahydrofolate + Ammonia + CO2 + NADH + H+ (R01221, EC 1.4.1.27). Catalysed by glycine cleavage system P protein (glycine dehydrogenase): gcvP; dihydrolipoyl dehydrogenase: lpdA; glycine cleavage system T protein (aminomethyltransferase): gcvT; glycine cleavage system H protein: gcvH (ABHF33_02250).

## Threonine biosynthesis, aspartate => homoserine => threonine (module M00018, partly present)
Step 1: L-Aspartate => 4-Phospho-L-aspartate. Reaction R00480.
Step 2: 4-Phospho-L-aspartate => L-Aspartate 4-semialdehyde. L-Aspartate 4-semialdehyde + Orthophosphate + NADP+ <=> 4-Phospho-L-aspartate + NADPH + H+ (R02291, EC 1.2.1.11). Catalysed by aspartate-semialdehyde dehydrogenase: ABHF33_15965.
Step 3: L-Aspartate 4-semialdehyde <=> L-Homoserine. Reaction R01773 or R01775.
Step 4: L-Homoserine => O-Phospho-L-homoserine. ATP + L-Homoserine <=> ADP + O-Phospho-L-homoserine (R01771, EC 2.7.1.39). Catalysed by homoserine kinase type II: ABHF33_08890.
Step 5: O-Phospho-L-homoserine => L-Threonine. O-Phospho-L-homoserine + H2O <=> L-Threonine + Orthophosphate (R01466, EC 4.2.3.1). Catalysed by threonine synthase: thrC (ABHF33_03275).

## Serine biosynthesis, glycerate-3P => serine (module M00020, partly present)
Step 1: 3-Phospho-D-glycerate <=> 3-Phosphonooxypyruvate. Reaction R01513.
Step 2: 3-Phosphonooxypyruvate <=> O-Phospho-L-serine. O-Phospho-L-serine + 2-Oxoglutarate <=> 3-Phosphonooxypyruvate + L-Glutamate (R04173, EC 2.6.1.52). Catalysed by phosphoserine aminotransferase: serC (ABHF33_14370).
Step 3: O-Phospho-L-serine => L-Serine. O-Phospho-L-serine + H2O <=> L-Serine + Orthophosphate (R00582, EC 3.1.3.3). Catalysed by phosphoserine phosphatase: serB (ABHF33_16000).

## Further reactions
Glycine <=> L-Serine. 5,10-Methylenetetrahydrofolate + Glycine + H2O <=> Tetrahydrofolate + L-Serine (R00945, EC 2.1.2.1). Catalysed by glycine hydroxymethyltransferase: glyA (ABHF33_16505).
L-Serine => Pyruvate. L-Serine <=> Pyruvate + Ammonia (R00220, EC 4.3.1.19). Catalysed by threonine dehydratase: ilvA (ABHF33_05195).
L-Threonine <=> Glycine. L-Threonine <=> Glycine + Acetaldehyde (R00751, EC 4.1.2.48). Catalysed by threonine aldolase: ltaE (ABHF33_01375).
Glycine <=> L-Allothreonine. L-Allothreonine <=> Glycine + Acetaldehyde (R06171, EC 4.1.2.48). Catalysed by threonine aldolase: ltaE.
L-Threonine => 2-Oxobutanoate. L-Threonine <=> 2-Oxobutanoate + Ammonia (R00996, EC 4.3.1.19). Catalysed by threonine dehydratase: ilvA.
L-Serine => L-Tryptophan. L-Serine + Indoleglycerol phosphate <=> L-Tryptophan + D-Glyceraldehyde 3-phosphate + H2O (R02722, EC 4.2.1.20). Catalysed by tryptophan synthase alpha chain: trpA (ABHF33_16400).
D-Glycerate <=> Hydroxypyruvate. D-Glycerate + NAD+ <=> Hydroxypyruvate + NADH + H+ (R01388, EC 1.1.1.29). Catalysed by glycerate dehydrogenase: ABHF33_13885.
D-Glycerate => 2-Phospho-D-glycerate. D-Glycerate + ATP <=> 2-Phospho-D-glycerate + ADP (R08572, EC 2.7.1.165). Catalysed by glycerate 2-kinase: ABHF33_09255.
2-Phospho-D-glycerate <=> 3-Phospho-D-glycerate (R01518, EC 5.4.2.12). Catalysed by 2,3-bisphosphoglycerate-independent phosphoglycerate mutase: gpmI (ABHF33_12360).

## Modules complete in this genome
Glycine cleavage system (M00621)
